L-valine biosynthesis in Alteribacillus iranensis

Class: Amino-acid biosynthesis. Proteins placed by automatic annotation (unreviewed entries).

Sub-pathway: L-valine from pyruvate
Step 1 of 4: acetolactate synthase (EC 2.2.1.6). Genes: SAMN05192532_10389 (A0A1I2CM90), SAMN05192532_10390 (A0A1I2CMP0)
  2 pyruvate + H(+) = (2S)-2-acetolactate + CO2 [RHEA:25249]
Step 2 of 4: ketol-acid reductoisomerase (NADP(+)) (EC 1.1.1.86); ketol-acid reductoisomerase [NAD(P)(+)] (EC 1.1.1.383). Genes: ilvC (SAMN05192532_10391, A0A1I2CN64)
  (2R)-2,3-dihydroxy-3-methylbutanoate + NADP(+) = (2S)-2-acetolactate + NADPH + H(+) [RHEA:22068]
  (2R,3R)-2,3-dihydroxy-3-methylpentanoate + NADP(+) = (S)-2-ethyl-2-hydroxy-3-oxobutanoate + NADPH + H(+) [RHEA:13493]
Step 3 of 4: dihydroxy-acid dehydratase (EC 4.2.1.9). Genes: ilvD (SAMN05192532_106125, A0A1I2EMG5), ilvD (SAMN05192532_10872, A0A1I2F3D9)
  (2R)-2,3-dihydroxy-3-methylbutanoate = 3-methyl-2-oxobutanoate + H2O [RHEA:24809]
  (2R,3R)-2,3-dihydroxy-3-methylpentanoate = (S)-3-methyl-2-oxopentanoate + H2O [RHEA:27694]
Step 4 of 4: branched-chain-amino-acid transaminase (EC 2.6.1.42). Genes: ilvE (SAMN05192532_102119, A0A1I2B934)
  L-isoleucine + 2-oxoglutarate = (S)-3-methyl-2-oxopentanoate + L-glutamate [RHEA:24801]
  L-leucine + 2-oxoglutarate = 4-methyl-2-oxopentanoate + L-glutamate [RHEA:18321]
  L-valine + 2-oxoglutarate = 3-methyl-2-oxobutanoate + L-glutamate [RHEA:24813]
Step 4 of 4: branched-chain-amino-acid transaminase (EC 2.6.1.42). Genes: ilvE (SAMN05192532_105206, A0A1I2EB74)
  L-isoleucine + 2-oxoglutarate = (S)-3-methyl-2-oxopentanoate + L-glutamate [RHEA:24801]
  L-valine + 2-oxoglutarate = 3-methyl-2-oxobutanoate + L-glutamate [RHEA:24813]
  L-leucine + 2-oxoglutarate = 4-methyl-2-oxopentanoate + L-glutamate [RHEA:18321]
Step 4 of 4: branched-chain-amino-acid transaminase (EC 2.6.1.42). Genes: SAMN05192532_102410 (A0A1I2BQA8)
  L-valine + 2-oxoglutarate = 3-methyl-2-oxobutanoate + L-glutamate [RHEA:24813]
  L-leucine + 2-oxoglutarate = 4-methyl-2-oxopentanoate + L-glutamate [RHEA:18321]
  L-isoleucine + 2-oxoglutarate = (S)-3-methyl-2-oxopentanoate + L-glutamate [RHEA:24801]
